Organism: Arabidopsis thaliana
Source: MapMan bin assignment (PLAZA 5.0)

Genes assigned to this bin (1):
- AT2G19940 (Putative N-acetyl-gamma-glutamyl-phosphate reductase)

MapMan bin: Amino acid metabolism > biosynthesis > glutamate family > glutamate-derived amino acids > ornithine > N-acetylglutamate-5-phosphate reductase
Identifier: 4.1.1.1.1.3
Parent bin: Amino acid metabolism > biosynthesis > glutamate family > glutamate-derived amino acids > ornithine
